# Propanoate metabolism - Streptomyces cyaneofuscatus
KEGG pathway scye00640
Organism: Streptomyces cyaneofuscatus (Prokaryotes > Bacteria > Actinomycetota > Streptomyces)
Genes are placed on KEGG's reference pathway by orthology. The organism may not use every step.
Class: Metabolism > Carbohydrate metabolism

Propanoyl-CoA metabolism, propanoyl-CoA => succinyl-CoA (module M00741, complete in this genome)
Step 1: Propanoyl-CoA => (S)-Methylmalonyl-CoA. ATP + Propanoyl-CoA + HCO3- <=> ADP + Orthophosphate + (S)-Methylmalonyl-CoA (R01859, EC 6.4.1.3). Catalysed by acetyl-CoA/propionyl-CoA/long-chain acyl-CoA carboxylase, biotin carboxylase, biotin carboxyl carrier protein: R2B67_12365; propionyl-CoA/long-chain acyl-CoA carboxylase carboxyl transferase subunit: R2B67_12340; acyl-CoA carboxylase epsilon subunit: R2B67_12345.
Step 2: (S)-Methylmalonyl-CoA <=> (R)-Methylmalonyl-CoA. (R)-Methylmalonyl-CoA <=> (S)-Methylmalonyl-CoA (R02765, EC 5.1.99.1). Catalysed by methylmalonyl-CoA/ethylmalonyl-CoA epimerase: mce (R2B67_09640).
Step 3: (R)-Methylmalonyl-CoA <=> Succinyl-CoA (R00833, EC 5.4.99.2). Catalysed by methylmalonyl-CoA mutase: scpA (R2B67_34890), R2B67_34895.

Further reactions
  Propanoyl-CoA <=> Propenoyl-CoA. Propanoyl-CoA + Oxygen <=> Propenoyl-CoA + Hydrogen peroxide (R12356, EC 1.3.3.6). Catalysed by acyl-CoA oxidase: R2B67_32965, R2B67_34215.
  Propenoyl-CoA <=> 3-Hydroxypropionyl-CoA. 3-Hydroxypropionyl-CoA <=> Propenoyl-CoA + H2O (R03045, EC 4.2.1.17). Catalysed by enoyl-CoA hydratase: R2B67_04725, R2B67_09275; 3-hydroxyacyl-CoA dehydrogenase / enoyl-CoA hydratase / 3-hydroxybutyryl-CoA epimerase: R2B67_03465.
  3-Oxopropanoate => Acetyl-CoA. 3-Oxopropanoate + CoA + NAD+ <=> Acetyl-CoA + CO2 + NADH + H+ (R00705, EC 1.2.1.18, 1.2.1.27). Catalysed by malonate-semialdehyde dehydrogenase (acetylating) / methylmalonate-semialdehyde dehydrogenase: R2B67_04705, mmsA (R2B67_24550).
  3-Oxopropanoate => Acetyl-CoA. 3-Oxopropanoate + CoA + NADP+ <=> Acetyl-CoA + CO2 + NADPH + H+ (R00706, EC 1.2.1.18). Catalysed by malonate-semialdehyde dehydrogenase (acetylating) / methylmalonate-semialdehyde dehydrogenase: R2B67_04705, mmsA.
  2-Methylcitrate => (Z)-But-2-ene-1,2,3-tricarboxylate. 2-Methylcitrate <=> (Z)-But-2-ene-1,2,3-tricarboxylate + H2O (R04424, EC 4.2.1.79). Catalysed by 2-methylcitrate dehydratase: R2B67_04735.
  (2S,3R)-3-Hydroxybutane-1,2,3-tricarboxylate <=> Succinate. (2S,3R)-3-Hydroxybutane-1,2,3-tricarboxylate <=> Pyruvate + Succinate (R00409, EC 4.1.3.30). Catalysed by methylisocitrate lyase: prpB (R2B67_04740).
  Propanoyl-CoA <=> Propionyladenylate. Propionyladenylate + CoA <=> AMP + Propanoyl-CoA (R00926, EC 6.2.1.1). Catalysed by acetyl-CoA synthetase: R2B67_05225, acs (R2B67_19695).
  Propionyladenylate <=> Propanoate. ATP + Propanoate <=> Diphosphate + Propionyladenylate (R01354, EC 6.2.1.1). Catalysed by acetyl-CoA synthetase: R2B67_05225, acs.
  Propanoate <=> Propanoyl-CoA. ATP + Propanoate + CoA <=> ADP + Orthophosphate + Propanoyl-CoA (R00920, EC 6.2.1.13). Catalysed by acetate---CoA ligase (ADP-forming): R2B67_14325.
  Propanoyl phosphate <=> Propanoyl-CoA. Propanoyl-CoA + Orthophosphate <=> Propanoyl phosphate + CoA (R00921, EC 2.3.1.8). Catalysed by phosphate acetyltransferase: pta (R2B67_09465).
  Thiamin diphosphate + 2-Oxobutanoate => 2-(alpha-Hydroxypropyl)thiamine diphosphate. 2-Oxobutanoate + Thiamin diphosphate <=> 2-(alpha-Hydroxypropyl)thiamine diphosphate + CO2 (R10996, EC 1.2.4.4). Catalysed by 2-oxoisovalerate dehydrogenase E1 component subunit alpha: pdhA (R2B67_18245), pdhA (R2B67_18330); 2-oxoisovalerate dehydrogenase E1 component subunit beta: R2B67_18250, R2B67_18335.
  2-(alpha-Hydroxypropyl)thiamine diphosphate + Enzyme N6-(lipoyl)lysine <=> Enzyme N6-(S-propyldihydrolipoyl)lysine + Thiamin diphosphate (R10997, EC 1.2.4.4). Catalysed by 2-oxoisovalerate dehydrogenase E1 component subunit alpha: pdhA; 2-oxoisovalerate dehydrogenase E1 component subunit beta: R2B67_18250, R2B67_18335.
  Enzyme N6-(S-propyldihydrolipoyl)lysine => Enzyme N6-(dihydrolipoyl)lysine + Propanoyl-CoA. Propanoyl-CoA + Enzyme N6-(dihydrolipoyl)lysine <=> CoA + Enzyme N6-(S-propyldihydrolipoyl)lysine (R10998, EC 2.3.1.168). Catalysed by 2-oxoisovalerate dehydrogenase E2 component (dihydrolipoyl transacylase): R2B67_18255, R2B67_18340.
  Enzyme N6-(dihydrolipoyl)lysine => Enzyme N6-(lipoyl)lysine. Enzyme N6-(dihydrolipoyl)lysine + NAD+ <=> Enzyme N6-(lipoyl)lysine + NADH + H+ (R07618, EC 1.8.1.4). Catalysed by dihydrolipoyl dehydrogenase: lpdA (R2B67_27630).
  Propanoate <=> Propanoyl phosphate. ATP + Propanoate <=> ADP + Propanoyl phosphate (R01353, EC 2.7.2.1). Catalysed by acetate kinase: R2B67_09470.
  beta-Alanine <=> 3-Oxopropanoate. beta-Alanine + 2-Oxoglutarate <=> 3-Oxopropanoate + L-Glutamate (R00908, EC 2.6.1.19). Catalysed by 4-aminobutyrate aminotransferase: R2B67_00085, R2B67_04810; 4-aminobutyrate aminotransferase / (S)-3-amino-2-methylpropionate transaminase / 5-aminovalerate transaminase: gabT (R2B67_07940).
  Acetyl-CoA => Malonyl-CoA. ATP + Acetyl-CoA + HCO3- <=> ADP + Orthophosphate + Malonyl-CoA (R00742, EC 6.4.1.2). Catalysed by acetyl-CoA/propionyl-CoA/long-chain acyl-CoA carboxylase, biotin carboxylase, biotin carboxyl carrier protein: R2B67_12365.
  (S)-Methylmalonate semialdehyde => Propanoyl-CoA. (S)-Methylmalonate semialdehyde + CoA + NAD+ <=> Propanoyl-CoA + CO2 + NADH + H+ (R00935, EC 1.2.1.27). Catalysed by malonate-semialdehyde dehydrogenase (acetylating) / methylmalonate-semialdehyde dehydrogenase: R2B67_04705, mmsA.
  Succinate <=> Succinyl-CoA. ATP + Succinate + CoA <=> ADP + Orthophosphate + Succinyl-CoA (R00405, EC 6.2.1.5). Catalysed by succinyl-CoA synthetase alpha subunit: sucD (R2B67_12855); succinyl-CoA synthetase beta subunit: sucC (R2B67_12860).

Modules complete in this genome
  Propanoyl-CoA metabolism, propanoyl-CoA => succinyl-CoA (M00741)
  Methylcitrate cycle (M00982)
